UMP biosynthesis via salvage pathway in Vibrio aquaticus

Class: Pyrimidine metabolism. Proteins placed by automatic annotation (unreviewed entries).

Sub-pathway: UMP from uridine
Step 1 of 1: uridine/cytidine kinase (EC 2.7.1.48). Genes: udk (EJ063_17900, A0A432CSM0)
  cytidine + ATP = CMP + ADP + H(+) [RHEA:24674]
  uridine + ATP = UMP + ADP + H(+) [RHEA:16825]

Sub-pathway: uracil from uridine (phosphorylase route)
Step 1 of 1: uridine phosphorylase (EC 2.4.2.3); pyrimidine-nucleoside phosphorylase (EC 2.4.2.2). Genes: EJ063_17875 (A0A3S0PZW1)
  uridine + phosphate = alpha-D-ribose 1-phosphate + uracil [RHEA:24388]

Sub-pathway: UMP from uracil
Step 1 of 1: uracil phosphoribosyltransferase (EC 2.4.2.9). Genes: upp (EJ063_12915, A0A3S0P5R4)
  UMP + diphosphate = 5-phospho-alpha-D-ribose 1-diphosphate + uracil [RHEA:13017]
